Organism: [Bacillus] enclensis. Proteins placed by automatic annotation (unreviewed entries).

Sub-pathway: phenylpyruvate from prephenate
Step 1 of 1: prephenate dehydratase (EC 4.2.1.51). Genes: pheA (GA0061094_1313, A0A0V8HMI8)
  prephenate + H(+) = 3-phenylpyruvate + CO2 + H2O [RHEA:21648]

Pathway: L-phenylalanine biosynthesis (amino-acid biosynthesis) in [Bacillus] enclensis.
